3,4-dihydroxybenzoate biosynthesis in Puniceibacterium antarcticum

Class: Aromatic compound metabolism. Proteins placed by automatic annotation (unreviewed entries).

Sub-pathway: 3,4-dihydroxybenzoate from 3-dehydroquinate
Step 2 of 2: 3-dehydroshikimate dehydratase (EC 4.2.1.118). Genes: P775_01575 (A0A2G8RKB8)
  3-dehydroshikimate = 3,4-dihydroxybenzoate + H2O [RHEA:24848]
